# Lysine biosynthesis - Nostoc flagelliforme
KEGG pathway nfl00300
Organism: Nostoc flagelliforme (Prokaryotes > Bacteria > Cyanobacteriota > Nostoc)
Projected from a reference pathway through KEGG orthologs, so not all of it need apply to this organism.
Class: Metabolism > Amino acid metabolism

Lysine biosynthesis, DAP aminotransferase pathway, aspartate => lysine (module M00527, complete in this genome):
1. L-Aspartate => 4-Phospho-L-aspartate. ATP + L-Aspartate <=> ADP + 4-Phospho-L-aspartate (R00480, EC 2.7.2.4). Catalysed by aspartate kinase: COO91_03136.
2. 4-Phospho-L-aspartate => L-Aspartate 4-semialdehyde. L-Aspartate 4-semialdehyde + Orthophosphate + NADP+ <=> 4-Phospho-L-aspartate + NADPH + H+ (R02291, EC 1.2.1.11). Catalysed by aspartate-semialdehyde dehydrogenase: COO91_02361.
3. L-Aspartate 4-semialdehyde => (2S,4S)-4-Hydroxy-2,3,4,5-tetrahydrodipicolinate. L-Aspartate 4-semialdehyde + Pyruvate <=> (2S,4S)-4-Hydroxy-2,3,4,5-tetrahydrodipicolinate + H2O (R10147, EC 4.3.3.7). Catalysed by 4-hydroxy-tetrahydrodipicolinate synthase: COO91_02360.
4. (2S,4S)-4-Hydroxy-2,3,4,5-tetrahydrodipicolinate => 2,3,4,5-Tetrahydrodipicolinate. 2,3,4,5-Tetrahydrodipicolinate + NAD+ + H2O <=> (2S,4S)-4-Hydroxy-2,3,4,5-tetrahydrodipicolinate + NADH + H+ (R04198, EC 1.17.1.8). Catalysed by 4-hydroxy-tetrahydrodipicolinate reductase: COO91_03597. Alternatively: 2,3,4,5-Tetrahydrodipicolinate + NADP+ + H2O <=> (2S,4S)-4-Hydroxy-2,3,4,5-tetrahydrodipicolinate + NADPH + H+ (R04199, EC 1.17.1.8). Catalysed by 4-hydroxy-tetrahydrodipicolinate reductase: COO91_03597.
5. 2,3,4,5-Tetrahydrodipicolinate <=> LL-2,6-Diaminoheptanedioate. LL-2,6-Diaminoheptanedioate + 2-Oxoglutarate <=> 2,3,4,5-Tetrahydrodipicolinate + L-Glutamate + H2O (R07613, EC 2.6.1.83). Catalysed by LL-diaminopimelate aminotransferase: COO91_01586, COO91_05307.
6. LL-2,6-Diaminoheptanedioate <=> meso-2,6-Diaminoheptanedioate (R02735, EC 5.1.1.7). Catalysed by diaminopimelate epimerase: COO91_06783.
7. meso-2,6-Diaminoheptanedioate => L-Lysine. meso-2,6-Diaminoheptanedioate <=> L-Lysine + CO2 (R00451, EC 4.1.1.20). Catalysed by diaminopimelate decarboxylase: COO91_02925, COO91_08697.

Further reactions:
* 2-Oxoglutarate + Acetyl-CoA => (R)-2-Hydroxybutane-1,2,4-tricarboxylate. Acetyl-CoA + H2O + 2-Oxoglutarate <=> (R)-2-Hydroxybutane-1,2,4-tricarboxylate + CoA (R00271, EC 2.3.3.14). Catalysed by homocitrate synthase: COO91_05563.
* N-Succinyl-2-L-amino-6-oxoheptanedioate <=> N-Succinyl-LL-2,6-diaminoheptanedioate. N-Succinyl-LL-2,6-diaminoheptanedioate + 2-Oxoglutarate <=> N-Succinyl-2-L-amino-6-oxoheptanedioate + L-Glutamate (R04475, EC 2.6.1.17). Catalysed by acetylornithine/N-succinyldiaminopimelate aminotransferase: COO91_03971.
* meso-2,6-Diaminoheptanedioate => UDP-N-acetylmuramoyl-L-alanyl-gamma-D-glutamyl-meso-2,6-diaminopimelate. ATP + UDP-N-acetylmuramoyl-L-alanyl-D-glutamate + meso-2,6-Diaminoheptanedioate <=> ADP + Orthophosphate + UDP-N-acetylmuramoyl-L-alanyl-gamma-D-glutamyl-meso-2,6-diaminopimelate (R02788, EC 6.3.2.13). Catalysed by UDP-N-acetylmuramoyl-L-alanyl-D-glutamate--2,6-diaminopimelate ligase: COO91_06131.
* UDP-N-acetylmuramoyl-L-alanyl-gamma-D-glutamyl-meso-2,6-diaminopimelate => UDP-N-acetylmuramoyl-L-alanyl-D-glutamyl-6-carboxy-L-lysyl-D-alanyl-D-alanine. ATP + UDP-N-acetylmuramoyl-L-alanyl-gamma-D-glutamyl-meso-2,6-diaminopimelate + D-Alanyl-D-alanine <=> ADP + Orthophosphate + UDP-N-acetylmuramoyl-L-alanyl-D-glutamyl-6-carboxy-L-lysyl-D-alanyl-D-alanine (R04617, EC 6.3.2.10). Catalysed by UDP-N-acetylmuramoyl-tripeptide--D-alanyl-D-alanine ligase: COO91_05997.
* L-Homoserine <=> L-Aspartate 4-semialdehyde. L-Homoserine + NAD+ <=> L-Aspartate 4-semialdehyde + NADH + H+ (R01773, EC 1.1.1.3). Catalysed by homoserine dehydrogenase: COO91_04659.
* L-Homoserine <=> L-Aspartate 4-semialdehyde. L-Homoserine + NADP+ <=> L-Aspartate 4-semialdehyde + NADPH + H+ (R01775, EC 1.1.1.3). Catalysed by homoserine dehydrogenase: COO91_04659.

Compounds on the reference map, across all species:
Acetyl-CoA; 2-Oxoglutarate; L-Lysine; L-Aspartate; L-Homoserine; 2-Oxoadipate; L-Aspartate 4-semialdehyde; N6-(L-1,3-Dicarboxypropyl)-L-lysine; LL-2,6-Diaminoheptanedioate; meso-2,6-Diaminoheptanedioate; L-2-Aminoadipate; (R)-2-Hydroxybutane-1,2,4-tricarboxylate; 4-Phospho-L-aspartate; L-2-Amino-6-oxoheptanedioate; 2,3,4,5-Tetrahydrodipicolinate; (Z)-But-1-ene-1,2,4-tricarboxylate; L-2-Aminoadipate 6-semialdehyde; N6-Acetyl-LL-2,6-diaminoheptanedioate; N-Succinyl-LL-2,6-diaminoheptanedioate; N-Succinyl-2-L-amino-6-oxoheptanedioate; UDP-N-acetylmuramoyl-L-alanyl-gamma-D-glutamyl-meso-2,6-diaminopimelate; UDP-N-acetylmuramoyl-L-alanyl-D-glutamyl-6-carboxy-L-lysyl-D-alanyl-D-alanine; alpha-Aminoadipoyl-S-acyl enzyme; N-Acetyl-L-2-amino-6-oxopimelate; L-2-Aminoadipate adenylate; Homoisocitrate; L-Pyrrolysine; LysW-gamma-L-alpha-aminoadipate; LysW-gamma-L-alpha-aminoadipyl 6-phosphate; LysW-gamma-L-alpha-aminoadipate 6-semialdehyde; LysW-gamma-L-lysine; (2S,4S)-4-Hydroxy-2,3,4,5-tetrahydrodipicolinate; (2R,3R)-3-Methylornithine; (2R,3R)-3-Methylornithinyl-N6-lysine; (2R,3R)-3-Methylglutamyl-5-semialdehyde-N6-lysine

Modules complete in this genome:
* Lysine biosynthesis, DAP aminotransferase pathway, aspartate => lysine (M00527)

Related pathways:
* Glycolysis / Gluconeogenesis; Citrate cycle (TCA cycle); Alanine, aspartate and glutamate metabolism; Glycine, serine and threonine metabolism; Lysine degradation; Peptidoglycan biosynthesis; Pyruvate metabolism
